# Nagk
Organism: Rattus norvegicus (translated from human by orthology)
Identifier: P81799
Protein name: N-acetyl-D-glucosamine kinase

Regulation collected from pathway and interaction resources:
Myc (Myc proto-oncogene protein) inhibits Nagk [SPIKE; PMID 17093053]
Stk16 (Serine/threonine-protein kinase 16) acts on Nagk [HPRD, Lit-BM-17, PhosphoPoint; PMID 11741987]
Signalling regulators without a cited paper, each acts on Nagk: Aurkb, Cdk1 [HPRD, PhosphoSite, iPTMnet, phosphoELM]
Phosphorylation at Ser76 by Cdk1 [PhosphoSite]; Aurkb [PhosphoSite]
Binding partners, no direction known: A6JYZ6 [HINT, IntAct; PMID 25910212, 25416956, 31515488]; Ccdc158 [HPRD, SPIKE; PMID 16189514]; Dach1 [HPRD, HuRI, SPIKE; PMID 16189514]; Lmo1 [HuRI, IntAct; PMID 27107012, 32296183]; Lnx1 [HPRD, HuRI, InnateDB, IntAct, SPIKE; PMID 16189514, 29892012, 16713569]; Nagk [HINT, HPRD; PMID 17010375, 16189514]; Ntaq1 [HuRI, IntAct; PMID 27107012, 32296183]; Smad2 [HPRD, SPIKE; PMID 15231748]; Smad9 [HPRD, SPIKE; PMID 15231748, 16189514]